Organism: Gallus gallus

Inferred computationally, by protein orthology, from the curated human pathway; names of forms and residue numbers follow that pathway's proteins.

Steps (the source gives no order; links and order are inferred where one step's product is used by another):

1. HTR3A pentamer binds 5HT
Reaction: HTR3A pentamer [plasma membrane] + 5HT [extracellular region] -> HTR3A pentamer:5HT [plasma membrane]
Where:
  HTR3A pentamer = complex of 5 HTR3A
  5HT = serotonin(1+)
  HTR3A pentamer:5HT = complex of 5HT, 5 HTR3A
Evidence (PubMed): 9950429, 18761359, 16116092, 17392525, 7565620, 26238288
Leads to: step 2

2. HTR3A pentamer:5HT transports Na+,K+,Ca2+
Reaction: Na+ [extracellular region] + Ca2+ [extracellular region] + K+ [extracellular region] -> K+ [cytosol] + Ca2+ [cytosol] + Na+ [cytosol]
Enzyme or catalyst: HTR3A pentamer:5HT [plasma membrane], serotonin-gated monoatomic cation channel activity
Evidence (PubMed): 9950429, 18761359, 16116092, 17392525, 7565620, 26238288

3. HTR3A antagonists bind HTR3A pentamer
Reaction: HTR3A pentamer [plasma membrane] + HTR3A antagonists [cytosol] -> HTR3A pentamer:HTR3A antagonists [plasma membrane]
Where:
  HTR3A antagonists = any of ondansetron, Aloxi®, cilansetron, GR68755, Y-25130, ICS 205930, ramosetron, BRL 43694
  ondansetron = ondansetron [Guide to Pharmacology:2290]
  Aloxi® = palonosetron [Guide to Pharmacology:7486]
  cilansetron = cilansetron [Guide to Pharmacology:2297]
  GR68755 = alosetron [Guide to Pharmacology:2296]
  Y-25130 = azasetron [Guide to Pharmacology:2285]
  ICS 205930 = tropisetron [Guide to Pharmacology:260]
  ramosetron = ramosetron [Guide to Pharmacology:2301]
  BRL 43694 = granisetron [Guide to Pharmacology:2300]
  HTR3A pentamer:HTR3A antagonists = complex of HTR3A antagonists, HTR3A pentamer:5HT
Evidence (PubMed): 20844345, 17652911, 12532186, 11485506, 1387926, 21180598, 22993341, 25323946, 29774051, 29763014, 28291778, 30013391, 7691500, 25333367, 25949526, 7507039, 15740177, 16389408

4. GLRA:GLRB:Gly transports extracellular Cl- to cytosol
Reaction: Cl- [extracellular region] -> Cl- [cytosol]
Enzyme or catalyst: GLRA:GLRB:Gly [plasma membrane], extracellularly glycine-gated chloride channel activity
Where:
  GLRA:GLRB:Gly = complex of 3 GLRB, 2 GLRA1,2,3, Gly
  GLRA1,2,3 = any of GLRA1, GLRA2, GLRA3
  Gly = glycine zwitterion
Evidence (PubMed): 2155780, 8717357, 9677400

Participating genes (sub-pathways included) (109): ACTN2, ADCY1, ADCY2, ADCY3, ADCY5, ADCY6, ADCY7, ADCY8, ADCY9, AP2A2, AP2B1, AP2M1, AP2S1, ARHGEF9, CAMK2A, CAMK2D, CAMK2G, CHRNA1, CHRNA2, CHRNA3, CHRNA4, CHRNA5, CHRNA6, CHRNA7, CHRNA9, CHRNB2, CHRNB3, CHRNB4, CHRND, CHRNG, DLG1, DLG2, DLG3, GABBR2, GABRA1, GABRA2, GABRA3, GABRA4, GABRA5, GABRA6, GABRB2, GABRB3, GABRB4, GABRG2, GABRG3, GABRR1, GABRR2, GABRR3, GLRA1, GLRA2, GLRA3, GLRB, GNAI1, GNAI2, GNAI3, GNAL, GNAT3, GNB1, GNB3, GNB4, GNB5, GNG10, GNG11, GNG12, GNG5, GNG7, GNGT2, GRIA1, GRIA2, GRIA3, GRIA4, GRIK1, GRIK2, GRIK3, GRIN1, GRIN2A, GRIN2B, GRIN2C, GRIN3A, GRIP1, GRIP2, HTR3A, KCNJ12, KCNJ15, KCNJ16, KCNJ2, KCNJ3, KCNJ4, KCNJ5, KCNJ6, LRRC7, NEFL, NSF, PICK1, PLCB1, PLCB2, PRKACB, PRKAR1A, PRKAR1B, PRKAR2A, PRKAR2B, PRKCB, RCJMB04_15e18, RCJMB04_22c19, RPS6KA1, RPS6KA2, RPS6KA3, RPS6KA6, TSPAN7

These steps make up the pathway: Neurotransmitter receptors and postsynaptic signal transmission
Reactome R-GGA-112314; GO: chemical synaptic transmission (GO:0007268)

Part of: Transmission across Chemical Synapses
Contains the pathways:
- Glutamate binding, activation of AMPA receptors and synaptic plasticity
- Activation of kainate receptors upon glutamate binding
- Acetylcholine binding and downstream events
- Activation of NMDA receptors and postsynaptic events
- GABA receptor activation